Organism: Corynebacterium choanae. Proteins placed by automatic annotation (unreviewed entries).

Sub-pathway: (S)-dihydroorotate from bicarbonate
Step 1 of 3: carbamoyl-phosphate synthase (glutamine-hydrolyzing) (EC 6.3.5.5); glutaminase (EC 3.5.1.2). Genes: carA (CCHOA_06295, A0A3G6J9T9)
  hydrogencarbonate + L-glutamine + 2 ATP + H2O = carbamoyl phosphate + L-glutamate + 2 ADP + phosphate + 2 H(+) [RHEA:18633]
  L-glutamine + H2O = L-glutamate + NH4(+) [RHEA:15889]
Step 1 of 3: carbamoyl-phosphate synthase (glutamine-hydrolyzing) (EC 6.3.5.5); carbamoyl-phosphate synthase (ammonia) (EC 6.3.4.16). Genes: carB (CCHOA_06290, A0A3G6J6F9)
  hydrogencarbonate + L-glutamine + 2 ATP + H2O = carbamoyl phosphate + L-glutamate + 2 ADP + phosphate + 2 H(+) [RHEA:18633]
  hydrogencarbonate + NH4(+) + 2 ATP = carbamoyl phosphate + 2 ADP + phosphate + 2 H(+) [RHEA:18029]
Step 2 of 3: aspartate carbamoyltransferase (EC 2.1.3.2). Genes: pyrB (CCHOA_06305, A0A3G6JAY4)
  carbamoyl phosphate + L-aspartate = N-carbamoyl-L-aspartate + phosphate + H(+) [RHEA:20013]
Step 3 of 3: dihydroorotase (EC 3.5.2.3). Genes: pyrC (CCHOA_06300, A0A3G6J708)
  (S)-dihydroorotate + H2O = N-carbamoyl-L-aspartate + H(+) [RHEA:24296]

Sub-pathway: orotate from (S)-dihydroorotate (quinone route)
Step 1 of 1: dihydroorotate dehydrogenase (quinone) (EC 1.3.5.2). Genes: pyrD (CCHOA_05905, A0A3G6J657)
  (S)-dihydroorotate + a quinone = orotate + a quinol [RHEA:30187]

Sub-pathway: UMP from orotate
Step 1 of 2: orotate phosphoribosyltransferase (EC 2.4.2.10). Genes: pyrE (CCHOA_01090, A0A3G6J3X6)
  orotidine 5'-phosphate + diphosphate = orotate + 5-phospho-alpha-D-ribose 1-diphosphate [RHEA:10380]
Step 2 of 2: orotidine-5'-phosphate decarboxylase (EC 4.1.1.23). Genes: CCHOA_06285 (A0A3G6J6S2)
  orotidine 5'-phosphate + H(+) = UMP + CO2 [RHEA:11596]

Pathway: UMP biosynthesis via de novo pathway (pyrimidine metabolism) in Corynebacterium choanae.
